A KEGG organism pathway
Organism: Candidatus Zinderia insecticola (Prokaryotes > Bacteria > Betaproteobacteria > Zinderia)
Genes are placed on KEGG's reference pathway by orthology. The organism may not use every step.
Only part of this genome's gene assignments is listed here.

Genes:
  recJ (ZICARI_173): single-stranded-DNA-specific exonuclease [K07462; EC 3.1.-.-]
  ZICARI_078: putative uracil-DNA glycosylase, family 4 [K21929; EC 3.2.2.27]

The pathway described above: Base excision repair - Candidatus Zinderia insecticola
KEGG pathway zin03410
Class: Genetic Information Processing > Replication and repair

Base excision repair (BER) is the predominant DNA damage repair pathway for the processing of small base lesions, derived from oxidation and alkylation damages. BER is normally defined as DNA repair initiated by lesion-specific DNA glycosylases and completed by either of the two sub-pathways: short-patch BER where only one nucleotide is replaced and long-patch BER where 2-13 nucleotides are replaced. Each sub-pathway of BER relies on the formation of protein complexes that assemble at the site of the DNA lesion and facilitate repair in a coordinated fashion. This process of complex formation appears to provide an increase in specificity and efficiency to the BER pathway, thereby facilitating the maintenance of genome integrity by preventing the accumulation of highly toxic repair intermediates.
